A KEGG organism pathway
Organism: Dromaius novaehollandiae (emu) (Eukaryotes > Animals > Birds > Palaeognathae)
The steps and any description are KEGG's general ones. This genome's genes are matched to them by orthology.

## Interactions and regulation (reference wiring, genes placed by orthology)
- COL1A2 group (COL1A2, COL1A1, COL2A1, COL4A4, COL4A3, COL4A6, COL4A2, COL4A1, COL4A5, COL6A2, COL6A1, COL6A6, COL6A3, COL9A1, COL9A3, COL9A2, 112982358 [COL6A]) activates the complex of ITGB1 + ITGA1.
- LAMC1 group (LAMC1, LAMB1, LAMA2, LAMA1, LAMA5, LAMA3, LAMA4, LAMB2, LAMB3, LAMB4, LAMC2, LAMC3) activates the complex of ITGB1 + ITGA1.
- COL1A2 group activates the complex of ITGA2 + ITGB1.
- LAMC1 group activates the complex of ITGA2 + ITGB1.
- FN1 activates the complex of ITGA8 + ITGB1.
- VTN activates the complex of ITGA8 + ITGB1.
- TNN group (TNN, TNR, TNC, 112995890 [TN]) activates the complex of ITGA8 + ITGB1.
- The complex of NPNT + FREM1/FREM2 + FRAS1 activates the complex of ITGA8 + ITGB1.
- VTN activates the complex of ITGAV + ITGB3.
- FN1 activates the complex of ITGAV + ITGB3.
- VWF activates the complex of ITGAV + ITGB3.
- SPP1 activates the complex of ITGAV + ITGB3.
- IBSP activates the complex of ITGAV + ITGB3.
- 112984730 [DMP1] activates the complex of ITGAV + ITGB3.
- COL1A2 group activates CD44.
- CD44 is linked to Hyaluronic acid via Hyaluronic acid.
- FN1 activates CD44.
- LAMC1 group activates CD44.
- COL1A2 group activates SDC1/SDC4.
- FN1 activates SDC1/SDC4.
- CHAD activates the complex of ITGA2 + ITGB1.
- LAMC1 group activates the complex of ITGA3 + ITGB1.
- RELN activates the complex of ITGA3 + ITGB1.
- THBS1 group (THBS1, THBS2, THBS3, COMP, THBS4) activates the complex of ITGA3 + ITGB1.
- COL1A2 group activates the complex of ITGA3 + ITGB1.
- TNN group activates the complex of ITGA9 + ITGB1.
- SPP1 activates the complex of ITGA9 + ITGB1.
- COL1A2 group activates the complex of ITGA9 + ITGB1.
- LAMC1 group activates the complex of ITGA9 + ITGB1.
- TNN group activates the complex of ITGAV + ITGB3.
- THBS1 group activates the complex of ITGAV + ITGB3.
- VTN activates the complex of ITGA2B + ITGB3.
- FN1 activates the complex of ITGA2B + ITGB3.
- VWF activates the complex of ITGA2B + ITGB3.
- THBS1 group activates the complex of ITGA2B + ITGB3.
- THBS1 group activates SDC1/SDC4.
- TNN group activates SDC1/SDC4.
- LAMC1 group activates SV2A/SV2B/SV2C.
- FN1 activates the complex of ITGA3 + ITGB1.
- FN1 activates the complex of ITGA4 + ITGB1.
- SPP1 activates the complex of ITGA4 + ITGB1.
- COL1A2 group activates the complex of ITGA10 + ITGB1.
- COL1A2 group activates the complex of ITGA11 + ITGB1.
- FN1 activates the complex of ITGAV + ITGB1.
- VTN activates the complex of ITGAV + ITGB5.
- IBSP activates the complex of ITGAV + ITGB5.
- SPP1 activates the complex of ITGAV + ITGB5.
- FN1 activates the complex of ITGB6 + ITGAV.
- THBS1 group activates CD36.
- VWF activates the complex of GP9 + GP1BB + GP1BA + GP5.
- FN1 activates ITGB1.
- LAMC1 group activates the complex of ITGA6 + ITGB1.
- SPP1 activates the complex of ITGAV + ITGB1.
- VTN activates the complex of ITGAV + ITGB1.
- TNN group activates the complex of ITGB6 + ITGAV.
- COL1A2 group activates the complex of ITGB8 + ITGAV.
- FN1 activates the complex of ITGB8 + ITGAV.
- LAMC1 group activates the complex of ITGB8 + ITGAV.
- LAMC1 group activates DAG1.
- AGRN activates DAG1.
- THBS1 group activates CD47.
- LAMC1 group activates ITGB1.
- FN1 activates ITGA4.
- VTN activates the complex of ITGB8 + ITGAV.
- LAMC1 group activates the complex of ITGB4 + ITGA6.
- HMMR is linked to Hyaluronic acid via Hyaluronic acid.

## Genes
- COL1A2 (112982315): collagen alpha-2(I) chain [K06236]
- COL1A1 (112987170): collagen alpha-1(I) chain isoform X1 [K06236]
- COL2A1 (112994912): collagen alpha-1(II) chain [K19719]
- COL4A4 (112988886): collagen alpha-4(IV) chain isoform X1 [K06237]
- COL4A3 (112988887): collagen alpha-3(IV) chain-like [K06237]
- COL4A6 (112989097): collagen alpha-6(IV) chain [K06237]
- COL4A2 (112984522): collagen alpha-2(IV) chain [K06237]
- COL4A1 (112984526): collagen alpha-1(IV) chain [K06237]
- COL4A5 (112992578): collagen alpha-5(IV) chain [K06237]
- COL6A2 (112987494): LOW QUALITY PROTEIN: collagen alpha-2(VI) chain isoform X1 [K06238]
- COL6A1 (112987500): collagen alpha-1(VI) chain [K06238]
- COL6A6 (112982295): collagen alpha-6(VI) chain-like [K06238]
- 112982358: LOW QUALITY PROTEIN: collagen alpha-6(VI) chain-like [K06238]
- COL6A3 (112985794): collagen alpha-3(VI) chain [K06238]
- COL9A1 (112980772): collagen alpha-1(IX) chain [K08131]
- COL9A3 (112978999): collagen alpha-3(IX) chain [K08131]
- COL9A2 (112985784): collagen alpha-2(IX) chain [K08131]
- LAMA2 (112995546): laminin subunit alpha-2 isoform X1 [K05637]
- LAMA1 (112986332): laminin subunit alpha-1 [K05637]
- LAMA5 (112979049): laminin subunit alpha-5 [K06240]
- LAMA3 (112996993): laminin subunit alpha-3 isoform X1 [K06240]
- LAMA4 (112995174): laminin subunit alpha-4 [K06241]
- LAMB1 (112980479): laminin subunit beta-1 [K05636]
- LAMB2 (112984674): laminin subunit beta-2 [K06243]
- LAMB3 (112990177): laminin subunit beta-3 [K06244]
- LAMB4 (112980486): laminin subunit beta-4 [K06245]
- LAMC1 (112983763): laminin subunit gamma-1 [K05635]
- LAMC2 (112983764): laminin subunit gamma-2 [K06246]
- LAMC3 (112984155): laminin subunit gamma-3 [K06247]
- CHAD (112982549): chondroadherin [K06248]
- RELN (112981773): reelin [K06249; EC 3.4.21.-]
- THBS1 (112980711): thrombospondin-1 [K16857]
- THBS2 (112993554): thrombospondin-2 [K04659]
- THBS3 (112992212): thrombospondin-3 [K04659]
- COMP (112992325): cartilage oligomeric matrix protein [K04659]
- THBS4 (112987065): thrombospondin-4 [K04659]
- FN1 (112979374): fibronectin [K05717]
- SPP1 (112984732): osteopontin [K06250]
- VTN (112986391): vitronectin [K06251]
- 112995890: tenascin-X-like [K06252]
- TNN (112983714): tenascin-N [K06252]
- TNR (112983768): tenascin-R [K06252]
- TNC (112991389): tenascin isoform X1 [K06252]
- NPNT (112988284): nephronectin isoform X1 [K06824]
- FRAS1 (112985125): extracellular matrix protein FRAS1 [K23379]
- FREM1 (112981858): FRAS1-related extracellular matrix protein 1 isoform X1 [K23380]
- FREM2 (112988159): FRAS1-related extracellular matrix protein 2 [K23380]
- VWF (112984498): von Willebrand factor [K03900]
- IBSP (112984728): bone sialoprotein 2 [K06253]
- 112984730: dentin matrix acidic phosphoprotein 1-like [K23328]
- AGRN (112983504): agrin isoform X1 [K06254]
- ITGA1 (112995743): integrin alpha-1 isoform X1 [K06480]
- ITGA2 (112995762): integrin alpha-2 [K06481]
- ITGA2B (112987821): integrin alpha-IIb [K06476]
- ITGA3 (112987198): integrin alpha-3 isoform X1 [K06482]
- ITGA4 (112989265): integrin alpha-4 [K06483]
- ITGA6 (112979164): integrin alpha-6 isoform X1 [K06485]
- ITGA8 (112982379): integrin alpha-8 [K06584]
- ITGA9 (112983577): integrin alpha-9 [K06585]
- ITGA10 (112994405): integrin alpha-10 [K06586]
- ITGA11 (112989522): integrin alpha-11 isoform X1 [K06587]
- ITGAV (112989242): integrin alpha-V [K06487]
- ITGB1 (112984028): integrin beta-1 [K05719]
- ITGB3 (112982807): integrin beta-3 [K06493]
- ITGB4 (112982505): integrin beta-4 isoform X1 [K06525]
- ITGB5 (112996357): integrin beta-5 [K06588]
- ITGB6 (112980033): integrin beta-6 isoform X1 [K06589]
- ITGB8 (112985993): integrin beta-8 isoform X1 [K06591]
- CD44 (112983097): CD44 antigen isoform X1 [K06256]
- SDC1 (112993243): syndecan-1 [K06257]
- SDC4 (112979081): syndecan-4 isoform X1 [K16338]
- SV2A (112996215): synaptic vesicle glycoprotein 2A-like [K06258]
- SV2B (112985632): synaptic vesicle glycoprotein 2B [K06258]
- SV2C (112987098): synaptic vesicle glycoprotein 2C isoform X1 [K06258]
- CD36 (112980301): platelet glycoprotein 4 [K06259]
- GP5 (112981674): platelet glycoprotein V [K06260]
- GP1BA (112995664): platelet glycoprotein Ib alpha chain [K06261]
- GP1BB (112985601): platelet glycoprotein Ib beta chain [K06262]
- GP9 (112982850): platelet glycoprotein IX [K06263]
- DAG1 (112986983): dystroglycan [K06265]
- CD47 (112990514): leukocyte surface antigen CD47 isoform X1 [K06266]
- HMMR (112993716): hyaluronan mediated motility receptor isoform X1 [K06267]

## Compounds on the reference map, across all species
Hyaluronic acid

Name of this pathway: ECM-receptor interaction - Dromaius novaehollandiae (emu)
KEGG pathway dne04512
Class: Environmental Information Processing > Signaling molecules and interaction

The extracellular matrix (ECM) consists of a complex mixture of structural and functional macromolecules and serves an important role in tissue and organ morphogenesis and in the maintenance of cell and tissue structure and function. Specific interactions between cells and the ECM are mediated by transmembrane molecules, mainly integrins and perhaps also proteoglycans, CD36, or other cell-surface-associated components. These interactions lead to a direct or indirect control of cellular activities such as adhesion, migration, differentiation, proliferation, and apoptosis. In addition, integrins function as mechanoreceptors and provide a force-transmitting physical link between the ECM and the cytoskeleton. Integrins are a family of glycosylated, heterodimeric transmembrane adhesion receptors that consist of noncovalently bound alpha- and beta-subunits.

## Related pathways
- Focal adhesion
